A KEGG organism pathway
Organism: Agreia sp. COWG (Prokaryotes > Bacteria > Actinomycetota > Agreia)
Derived from the reference map by orthology, which does not show that the pathway is active here.

[Reactions]
L-Glutamate => L-Glutamyl 5-phosphate. ATP + L-Glutamate <=> ADP + L-Glutamyl 5-phosphate (R00239, EC 2.7.2.11). Catalysed by glutamate 5-kinase: proB (AGREI_1240).
L-Glutamyl 5-phosphate => L-Glutamate 5-semialdehyde. L-Glutamate 5-semialdehyde + Orthophosphate + NADP+ <=> L-Glutamyl 5-phosphate + NADPH + H+ (R03313, EC 1.2.1.41). Catalysed by glutamate-5-semialdehyde dehydrogenase: proA (AGREI_1241).

Name of this pathway: Carbapenem biosynthesis - Agreia sp. COWG
KEGG pathway agx00332
Class: Metabolism > Biosynthesis of other secondary metabolites
